Lysine degradation - Pseudomonas hormoni
KEGG pathway phom00310
Organism: Pseudomonas hormoni (Prokaryotes > Bacteria > other Gammaproteobacteria > Pseudomonas)
Genes are placed on KEGG's reference pathway by orthology. The organism may not use every step.
Class: Metabolism > Amino acid metabolism

Lysine degradation, bacteria, L-lysine => glutarate => succinate/acetyl-CoA (module M00957, complete in this genome):
(1) L-Lysine => 5-Aminopentanamide. L-Lysine + Oxygen <=> 5-Aminopentanamide + CO2 + H2O (R00449, EC 1.13.12.2). Catalysed by lysine 2-monooxygenase: KJF94_23960.
(2) 5-Aminopentanamide => 5-Aminopentanoate. 5-Aminopentanamide + H2O <=> 5-Aminopentanoate + Ammonia (R02273, EC 3.5.1.30). Catalysed by 5-aminopentanamidase: KJF94_23965.
(3) 5-Aminopentanoate <=> 5-Oxopentanoate. 5-Aminopentanoate + 2-Oxoglutarate <=> 5-Oxopentanoate + L-Glutamate (R02274, EC 2.6.1.48). Catalysed by 5-aminovalerate/4-aminobutyrate aminotransferase: gabT (KJF94_27430).
(4) 5-Oxopentanoate <=> Glutarate. 5-Oxopentanoate + NAD+ + H2O <=> Glutarate + NADH + H+ (R02401, EC 1.2.1.20). Catalysed by succinate-semialdehyde dehydrogenase / glutarate-semialdehyde dehydrogenase: KJF94_14525, gabD (KJF94_27425).
(5) Glutarate + 2-Oxoglutarate => (S)-2-Hydroxyglutarate + Succinate. Reaction R12216. No gene is listed for this step.
(6) (S)-2-Hydroxyglutarate => 2-Oxoglutarate. Reaction R12217. No gene is listed for this step.
(7) From the product of step 4: Glutarate => Glutaryl-CoA. Glutarate + Succinyl-CoA <=> Glutaryl-CoA + Succinate (R13035, EC 2.8.3.-). Catalysed by glutaryl-CoA transferase: KJF94_27125.
(8) Glutaryl-CoA => Crotonoyl-CoA. Glutaryl-CoA + Electron-transferring flavoprotein <=> Crotonoyl-CoA + Reduced electron-transferring flavoprotein + CO2 (R02488, EC 1.3.8.6). Catalysed by glutaryl-CoA dehydrogenase: KJF94_27120.
(9) Crotonoyl-CoA => (S)-3-Hydroxybutanoyl-CoA. (S)-3-Hydroxybutanoyl-CoA <=> Crotonoyl-CoA + H2O (R03026, EC 4.2.1.17). Catalysed by enoyl-CoA hydratase: KJF94_11770; 3-hydroxyacyl-CoA dehydrogenase / enoyl-CoA hydratase / 3-hydroxybutyryl-CoA epimerase: KJF94_05550; 3-hydroxyacyl-CoA dehydrogenase / enoyl-CoA hydratase / 3-hydroxybutyryl-CoA epimerase / enoyl-CoA isomerase: fadB (KJF94_06275).
(10) (S)-3-Hydroxybutanoyl-CoA <=> Acetoacetyl-CoA. (S)-3-Hydroxybutanoyl-CoA + NAD+ <=> Acetoacetyl-CoA + NADH + H+ (R01975, EC 1.1.1.35). Catalysed by 3-hydroxyacyl-CoA dehydrogenase / enoyl-CoA hydratase / 3-hydroxybutyryl-CoA epimerase: KJF94_05550; 3-hydroxyacyl-CoA dehydrogenase / enoyl-CoA hydratase / 3-hydroxybutyryl-CoA epimerase / enoyl-CoA isomerase: fadB.
(11) Acetoacetyl-CoA => Acetyl-CoA. 2 Acetyl-CoA <=> CoA + Acetoacetyl-CoA (R00238, EC 2.3.1.9). Catalysed by acetyl-CoA C-acetyltransferase: KJF94_29875, KJF94_05545, KJF94_07950, KJF94_08240, KJF94_11045, KJF94_11780.

Lysine degradation, bacteria, L-lysine => D-lysine => succinate (module M00960, partly present):
(1) L-Lysine <=> D-Lysine (R00460, EC 5.1.1.10). Catalysed by amino-acid racemase: KJF94_10410.
(2) D-Lysine => 6-Amino-2-oxohexanoate. Reaction R13034. No gene is listed for this step.
(3) 6-Amino-2-oxohexanoate => Delta1-Piperideine-2-carboxylate. 6-Amino-2-oxohexanoate <=> Delta1-Piperideine-2-carboxylate + H2O (R04175). Non-enzymatic.
(4) Delta1-Piperideine-2-carboxylate => L-Pipecolate. L-Pipecolate + NADP+ <=> Delta1-Piperideine-2-carboxylate + NADPH + H+ (R02203, EC 1.5.1.21). Catalysed by delta1-piperideine-2-carboxylate reductase: KJF94_12095.
(5) L-Pipecolate => (S)-2,3,4,5-Tetrahydropyridine-2-carboxylate. (S)-2,3,4,5-Tetrahydropyridine-2-carboxylate <=> L-Pipecolate (R08414). Catalysed by L-pipecolate oxidase: KJF94_29395.
(6) (S)-2,3,4,5-Tetrahydropyridine-2-carboxylate => L-2-Aminoadipate 6-semialdehyde. Reaction R02317. No gene is listed for this step.
(7) L-2-Aminoadipate 6-semialdehyde <=> L-2-Aminoadipate (R13037). Catalysed by L-aminoadipate-semialdehyde dehydrogenase: KJF94_29390.
(8) L-2-Aminoadipate <=> 2-Oxoadipate. L-2-Aminoadipate + 2-Oxoglutarate <=> 2-Oxoadipate + L-Glutamate (R01939, EC 2.6.1.39). Catalysed by 2-aminoadipate transaminase: KJF94_01260.
(9) 2-Oxoadipate => (R)-2-Hydroxyglutarate. 2-Oxoadipate + Oxygen <=> (R)-2-Hydroxyglutarate + CO2 (R13011, EC 1.13.11.93). Catalysed by 2-oxoadipate dioxygenase/decarboxylase: KJF94_07835.
(10) (R)-2-Hydroxyglutarate <=> 2-Oxoglutarate (R13036, EC 1.1.-.-). Catalysed by (R)-2-hydroxyglutarate dehydrogenase: KJF94_13535.
(11) 2-Oxoglutarate => Succinate. Reaction R12216. No gene is listed for this step.

Further reactions:
  [Dihydrolipoyllysine-residue succinyltransferase] S-glutaryldihydrolipoyllysine => Glutaryl-CoA. Glutaryl-CoA + Enzyme N6-(dihydrolipoyl)lysine <=> CoA + [Dihydrolipoyllysine-residue succinyltransferase] S-glutaryldihydrolipoyllysine (R02571, EC 2.3.1.61). Catalysed by 2-oxoglutarate dehydrogenase E2 component (dihydrolipoamide succinyltransferase): odhB (KJF94_05075).
  Enzyme N6-(dihydrolipoyl)lysine => Enzyme N6-(lipoyl)lysine. Enzyme N6-(dihydrolipoyl)lysine + NAD+ <=> Enzyme N6-(lipoyl)lysine + NADH + H+ (R07618, EC 1.8.1.4). Catalysed by dihydrolipoyl dehydrogenase: lpdA (KJF94_12860), lpdA (KJF94_26420), lpdA (KJF94_05080).
  5-Aminopentanal => 5-Aminopentanoate. 5-Aminopentanal + NAD+ + H2O <=> 5-Aminopentanoate + NADH + H+ (R12215, EC 1.2.1.19). Catalysed by aminobutyraldehyde dehydrogenase: KJF94_13860, KJF94_02270, KJF94_02295.
  4-Trimethylammoniobutanal => 4-Trimethylammoniobutanoate. 4-Trimethylammoniobutanal + NAD+ + H2O <=> 4-Trimethylammoniobutanoate + NADH + H+ (R03283, EC 1.2.1.3). Catalysed by aldehyde dehydrogenase (NAD+): KJF94_14750.
  4-Trimethylammoniobutanoate => Carnitine. 4-Trimethylammoniobutanoate + 2-Oxoglutarate + Oxygen <=> Carnitine + Succinate + CO2 (R02397, EC 1.14.11.1). Catalysed by gamma-butyrobetaine dioxygenase: KJF94_24330.

Compounds on the reference map, across all species:
Acetyl-CoA; 2-Oxoglutarate; Glycine; Succinate; L-Lysine; Thiamin diphosphate; Butanoyl-CoA; Acetoacetate; 2-Oxoadipate; Acetoacetyl-CoA; L-Pipecolate; 5-Aminopentanoate; N6-(L-1,3-Dicarboxypropyl)-L-lysine; (S)-2,3,4,5-Tetrahydropyridine-2-carboxylate; Carnitine; Glutarate; Glutaryl-CoA; D-Lysine; Crotonoyl-CoA; L-2-Aminoadipate; 5-Aminopentanamide; (R)-2-Hydroxyglutarate; (3S)-3,6-Diaminohexanoate; (S)-3-Hydroxybutanoyl-CoA; 4-Trimethylammoniobutanal; 4-Trimethylammoniobutanoate; (3S,5S)-3,5-Diaminohexanoate; Procollagen 5-hydroxy-L-lysine; (3S)-3-Hydroxy-N6,N6,N6-trimethyl-L-lysine; Cadaverine; Protein lysine; N6-Acetyl-L-lysine; 5-Acetamidopentanoate; (S)-2-Hydroxyglutarate; 6-Amino-2-oxohexanoate; 5-Oxopentanoate; 5-Phosphooxy-L-lysine; (S)-5-Amino-3-oxohexanoic acid; N6,N6,N6-Trimethyl-L-lysine; D-Lysopine; L-2-Aminoadipate 6-semialdehyde; Delta1-Piperideine-2-carboxylate; 5-(D-Galactosyloxy)-L-lysine-procollagen; (2R,5S)-2,5-Diaminohexanoate; L-3-Aminobutyryl-CoA; Protein N6-methyl-L-lysine; Protein N6,N6-dimethyl-L-lysine; Protein N6,N6,N6-trimethyl-L-lysine; 6-Acetamido-2-oxohexanoate; 2-Amino-5-oxohexanoate; [Dihydrolipoyllysine-residue succinyltransferase] S-glutaryldihydrolipoyllysine; 5-Aminopentanal; Enzyme N6-(lipoyl)lysine; Enzyme N6-(dihydrolipoyl)lysine; L-Hydroxylysine; 4-Carboxy-1-hydroxybutyryl-ThPP

Modules complete in this genome:
  Lysine degradation, bacteria, L-lysine => glutarate => succinate/acetyl-CoA (M00957)

Related pathways:
  Citrate cycle (TCA cycle); Lysine biosynthesis; Penicillin and cephalosporin biosynthesis; Biotin metabolism
